Organism: Sphingomonas endophytica. Proteins placed by automatic annotation (unreviewed entries).

Sub-pathway: AMP from IMP
Step 1 of 2: adenylosuccinate synthase (EC 6.3.4.4). Genes: purA (NS334_03465, A0A147I8D4)
  IMP + L-aspartate + GTP = N(6)-(1,2-dicarboxyethyl)-AMP + GDP + phosphate + 2 H(+) [RHEA:15753]
Step 2 of 2: adenylosuccinate lyase (EC 4.3.2.2). Genes: NS334_06930 (A0A147I5A0)
  (2S)-2-[5-amino-1-(5-phospho-beta-D-ribosyl)imidazole-4-carboxamido]succinate = 5-amino-1-(5-phospho-beta-D-ribosyl)imidazole-4-carboxamide + fumarate [RHEA:23920]
  N(6)-(1,2-dicarboxyethyl)-AMP = fumarate + AMP [RHEA:16853]

Pathway: AMP biosynthesis via de novo pathway (purine metabolism) in Sphingomonas endophytica.
